# Arginine and proline metabolism - Bacteroides caccae
KEGG pathway bcac00330
Organism: Bacteroides caccae (Prokaryotes > Bacteria > Bacteroidota > Bacteroides)
The steps and any description are KEGG's general ones. This genome's genes are matched to them by orthology.
Class: Metabolism > Amino acid metabolism

## Proline biosynthesis, glutamate => proline (module M00015, complete in this genome)
1. L-Glutamate => L-Glutamyl 5-phosphate. ATP + L-Glutamate <=> ADP + L-Glutamyl 5-phosphate (R00239, EC 2.7.2.11). Catalysed by glutamate 5-kinase: proB (CGC64_05475).
2. L-Glutamyl 5-phosphate => L-Glutamate 5-semialdehyde. L-Glutamate 5-semialdehyde + Orthophosphate + NADP+ <=> L-Glutamyl 5-phosphate + NADPH + H+ (R03313, EC 1.2.1.41). Catalysed by glutamate-5-semialdehyde dehydrogenase: CGC64_05470.
3. L-Glutamate 5-semialdehyde <=> (S)-1-Pyrroline-5-carboxylate. L-Glutamate 5-semialdehyde <=> (S)-1-Pyrroline-5-carboxylate + H2O (R03314). Non-enzymatic.
4. (S)-1-Pyrroline-5-carboxylate <=> L-Proline. L-Proline + NADP+ <=> (S)-1-Pyrroline-5-carboxylate + NADPH + H+ (R01251, EC 1.5.1.2). Catalysed by pyrroline-5-carboxylate reductase: proC (CGC64_05685).

## Proline degradation, proline => glutamate (module M00970, complete in this genome)
1. L-Proline => (S)-1-Pyrroline-5-carboxylate. L-Proline + Quinone <=> (S)-1-Pyrroline-5-carboxylate + Hydroquinone (R01253, EC 1.5.5.2). Catalysed by RHH-type transcriptional regulator, proline utilization regulon repressor / proline dehydrogenase / delta 1-pyrroline-5-carboxylate dehydrogenase: CGC64_03250.
2. (S)-1-Pyrroline-5-carboxylate <=> L-Glutamate 5-semialdehyde. L-Glutamate 5-semialdehyde <=> (S)-1-Pyrroline-5-carboxylate + H2O (R03314). Non-enzymatic.
3. L-Glutamate 5-semialdehyde => L-Glutamate. L-Glutamate 5-semialdehyde + NADP+ + H2O <=> L-Glutamate + NADPH + H+ (R13148, EC 1.2.1.88). Catalysed by RHH-type transcriptional regulator, proline utilization regulon repressor / proline dehydrogenase / delta 1-pyrroline-5-carboxylate dehydrogenase: CGC64_03250.

## Further reactions
- L-Arginine => Agmatine. L-Arginine <=> Agmatine + CO2 (R00566, EC 4.1.1.19). Catalysed by arginine decarboxylase: CGC64_04580.
- (S)-1-Pyrroline-5-carboxylate <=> L-Proline. L-Proline + NAD+ <=> (S)-1-Pyrroline-5-carboxylate + NADH + H+ (R01248, EC 1.5.1.2). Catalysed by pyrroline-5-carboxylate reductase: proC.
- Agmatine => N-Carbamoylputrescine. Agmatine + H2O <=> N-Carbamoylputrescine + Ammonia (R01416, EC 3.5.3.12). Catalysed by agmatine deiminase: CGC64_13605.
- N-Carbamoylputrescine => Putrescine. N-Carbamoylputrescine + H2O <=> Putrescine + CO2 + Ammonia (R01152, EC 3.5.1.53). Catalysed by N-carbamoylputrescine amidase: CGC64_13600.
- Putrescine => N-Acetylputrescine. Acetyl-CoA + Putrescine <=> CoA + N-Acetylputrescine (R01154, EC 2.3.1.57). Catalysed by diamine N-acetyltransferase: CGC64_11765.
- Carboxyspermidine => Spermidine. Carboxyspermidine <=> Spermidine + CO2 (R09081, EC 4.1.1.96). Catalysed by carboxynorspermidine decarboxylase: nspC (CGC64_12425).
- N1-[(S)-3-amino-3-carboxypropyl]agmatine => N1-(3-Aminopropyl)agmatine. N1-[(S)-3-amino-3-carboxypropyl]agmatine <=> N1-(3-Aminopropyl)agmatine + CO2 (R13284, EC 4.1.1.127). Catalysed by carboxyaminopropylagmatine decarboxylase: nspC.
- Creatinine <=> Creatine. Creatinine + H2O <=> Creatine (R01884, EC 3.5.2.10). Catalysed by creatinine amidohydrolase: CGC64_14060.
- L-Glutamate 5-semialdehyde => L-Glutamate. L-Glutamate 5-semialdehyde + NAD+ + H2O <=> L-Glutamate + NADH + H+ (R00245, EC 1.2.1.88). Catalysed by RHH-type transcriptional regulator, proline utilization regulon repressor / proline dehydrogenase / delta 1-pyrroline-5-carboxylate dehydrogenase: CGC64_03250.
- (S)-1-Pyrroline-5-carboxylate => L-Glutamate. (S)-1-Pyrroline-5-carboxylate + NAD+ + 2 H2O <=> L-Glutamate + NADH + H+ (R00707, EC 1.2.1.88). Catalysed by RHH-type transcriptional regulator, proline utilization regulon repressor / proline dehydrogenase / delta 1-pyrroline-5-carboxylate dehydrogenase: CGC64_03250.
- L-1-Pyrroline-3-hydroxy-5-carboxylate => Hydroxyproline. Hydroxyproline + NAD+ <=> L-1-Pyrroline-3-hydroxy-5-carboxylate + NADH + H+ (R03291, EC 1.5.1.2). Catalysed by pyrroline-5-carboxylate reductase: proC.
- L-1-Pyrroline-3-hydroxy-5-carboxylate => Hydroxyproline. Hydroxyproline + NADP+ <=> L-1-Pyrroline-3-hydroxy-5-carboxylate + NADPH + H+ (R03293, EC 1.5.1.2). Catalysed by pyrroline-5-carboxylate reductase: proC.
- L-4-Hydroxyglutamate semialdehyde => L-erythro-4-Hydroxyglutamate. L-erythro-4-Hydroxyglutamate + NADH + H+ <=> L-4-Hydroxyglutamate semialdehyde + NAD+ + H2O (R05051, EC 1.2.1.88). Catalysed by RHH-type transcriptional regulator, proline utilization regulon repressor / proline dehydrogenase / delta 1-pyrroline-5-carboxylate dehydrogenase: CGC64_03250.
- L-erythro-4-Hydroxyglutamate => (4R)-4-Hydroxy-2-oxoglutarate. L-erythro-4-Hydroxyglutamate + 2-Oxoglutarate <=> (4R)-4-Hydroxy-2-oxoglutarate + L-Glutamate (R05052, EC 2.6.1.1). Catalysed by aspartate aminotransferase: CGC64_00870, CGC64_15705.
- L-1-Pyrroline-3-hydroxy-5-carboxylate => L-erythro-4-Hydroxyglutamate. L-1-Pyrroline-3-hydroxy-5-carboxylate + NAD+ + 2 H2O <=> L-erythro-4-Hydroxyglutamate + NADH + H+ (R04444, EC 1.2.1.88). Catalysed by RHH-type transcriptional regulator, proline utilization regulon repressor / proline dehydrogenase / delta 1-pyrroline-5-carboxylate dehydrogenase: CGC64_03250.
- L-1-Pyrroline-3-hydroxy-5-carboxylate => L-erythro-4-Hydroxyglutamate. L-1-Pyrroline-3-hydroxy-5-carboxylate + NADP+ + 2 H2O <=> L-erythro-4-Hydroxyglutamate + NADPH + H+ (R04445, EC 1.2.1.88). Catalysed by RHH-type transcriptional regulator, proline utilization regulon repressor / proline dehydrogenase / delta 1-pyrroline-5-carboxylate dehydrogenase: CGC64_03250.
- Carboxynorspermidine => Norspermidine. Carboxynorspermidine <=> Norspermidine + CO2 (R09082, EC 4.1.1.96). Catalysed by carboxynorspermidine decarboxylase: nspC.

## Modules complete in this genome
- Proline biosynthesis, glutamate => proline (M00015)
- Proline degradation, proline => glutamate (M00970)
